# C5-Branched dibasic acid metabolism - Rothia terrae
KEGG pathway rter00660
Organism: Rothia terrae (Prokaryotes > Bacteria > Actinomycetota > Rothia)
The steps and any description are KEGG's general ones. This genome's genes are matched to them by orthology.
Class: Metabolism > Carbohydrate metabolism

[Isoleucine biosynthesis, pyruvate => 2-oxobutanoate (module M00535, partly present)]
1) Pyruvate => (R)-2-Methylmalate. Reaction R07399. No gene is listed for this step.
2) (R)-2-Methylmalate <=> 2-Methylmaleate. (R)-2-Methylmalate <=> 2-Methylmaleate + H2O (R03896, EC 4.2.1.35). Catalysed by 3-isopropylmalate/(R)-2-methylmalate dehydratase large subunit: leuC (IDM49_04945); 3-isopropylmalate/(R)-2-methylmalate dehydratase small subunit: leuD (IDM49_04950).
3) 2-Methylmaleate <=> D-erythro-3-Methylmalate. 2-Methylmaleate + H2O <=> D-erythro-3-Methylmalate (R03898, EC 4.2.1.35). Catalysed by 3-isopropylmalate/(R)-2-methylmalate dehydratase large subunit: leuC; 3-isopropylmalate/(R)-2-methylmalate dehydratase small subunit: leuD.
4) D-erythro-3-Methylmalate <=> 2-Oxobutanoate. 2-Oxobutanoate + CO2 + NADH + H+ <=> D-erythro-3-Methylmalate + NAD+ (R00994, EC 1.1.1.85). Catalysed by 3-isopropylmalate dehydrogenase: IDM49_04895.

[Further reactions]
  Pyruvate => (S)-2-Acetolactate. (S)-2-Acetolactate + CO2 <=> 2 Pyruvate (R00226, EC 2.2.1.6). Catalysed by acetolactate synthase I/II/III large subunit: alsS (IDM49_00410), IDM49_04860; acetolactate synthase I/III small subunit: ilvN (IDM49_04865).
  (S)-2-Acetolactate => (R)-Acetoin. (S)-2-Acetolactate <=> (R)-Acetoin + CO2 (R02948, EC 4.1.1.5). Catalysed by acetolactate decarboxylase: budA (IDM49_07420).
  Itaconate <=> Itaconyl-CoA. ATP + Itaconate + CoA <=> ADP + Orthophosphate + Itaconyl-CoA (R02404, EC 6.2.1.5). Catalysed by succinyl-CoA synthetase alpha subunit: sucD (IDM49_02200); succinyl-CoA synthetase beta subunit: sucC (IDM49_02195).

[Compounds on the reference map, across all species]
Pyruvate; Acetyl-CoA; L-Glutamate; 2-Oxoglutarate; Acetate; Glyoxylate; Propanoyl-CoA; 2-Oxobutanoate; cis-Aconitate; Itaconate; Itaconyl-CoA; 4-Methylene-L-glutamate; (R)-Acetoin; (3S)-Citramalyl-CoA; 4-Methylene-L-glutamine; Mesaconate; 2-Methylmaleate; trans-Aconitate; (R)-2-Methylmalate; (S)-2-Methylmalate; 2-Hydroxyglutarate; Propanoyl phosphate; L-threo-3-Methylaspartate; (S)-2-Acetolactate; L-erythro-3-Methylmalyl-CoA; 2-Methylfumaryl-CoA; L-threo-3-Methylmalate; Methyloxaloacetate; D-threo-3-Methylmalate; D-erythro-3-Methylmalate; Parapyruvate; 4-Hydroxy-4-methylglutamate; 4-Methylene-2-oxoglutarate; 4-Methyl-L-glutamate; 2-Hydroxyparaconate

[Related pathways]
  Glycolysis / Gluconeogenesis; Citrate cycle (TCA cycle); Alanine, aspartate and glutamate metabolism; Valine, leucine and isoleucine biosynthesis; Pyruvate metabolism; Propanoate metabolism; Nicotinate and nicotinamide metabolism
